(S)-allantoin degradation in Vreelandella salicampi

Class: Nitrogen metabolism. Proteins placed by automatic annotation (unreviewed entries).

Member: ureidoglycolate lyase (EC 4.3.2.3). Genes: allA (HZS81_17085, A0A7Z0LP00)
  (S)-ureidoglycolate = urea + glyoxylate [RHEA:11304]
